Synthesis of DNA

Organism: Arabidopsis thaliana
Source: Plant Reactome R-ATH-9675868; GO: DNA replication (GO:0006260)

Inferred computationally, by protein orthology, from the curated rice pathway; names of forms and residue numbers follow that pathway's proteins.

Part of: S phase
Contains the pathways:
- DNA replication Initiation (followed by: DNA strand Elongation)
- DNA strand Elongation (followed by: Maturation)
- Maturation

Members (sub-pathways included) (32): AT1G49250, AT3G52630, AT3G55490, AT4G18590, AT5G26680, AT5G63960, CDC45, DPB2, EMB1968, EMB2775, EMB2813, ICU2, LIG1, MCM2, MCM3, MCM4, MCM5, MCM6, PCNA1, PCNA2, POLA2, POLD2, POLD3, PRL, PSF1, PSF2, RFC1, RFC2, RFC5, SLD5, TTN10, emb2411